1-deoxy-D-xylulose 5-phosphate biosynthesis in Corynebacterium canis

Class: Metabolic intermediate biosynthesis. Proteins placed by automatic annotation (unreviewed entries).

Sub-pathway: 1-deoxy-D-xylulose 5-phosphate from D-glyceraldehyde 3-phosphate and pyruvate
Step 1 of 1: 1-deoxy-D-xylulose-5-phosphate synthase (EC 2.2.1.7). Genes: dxs (FRX94_07860, A0A5C5UEH0)
  D-glyceraldehyde 3-phosphate + pyruvate + H(+) = 1-deoxy-D-xylulose 5-phosphate + CO2 [RHEA:12605]
